A KEGG organism pathway
Organism: Campylobacter bilis (Prokaryotes > Bacteria > Campylobacterota > Campylobacter)
The steps and any description are KEGG's general ones. This genome's genes are matched to them by orthology.

## Reactions
  (Z)-But-2-ene-1,2,3-tricarboxylate <=> (2S,3R)-3-Hydroxybutane-1,2,3-tricarboxylate. (2S,3R)-3-Hydroxybutane-1,2,3-tricarboxylate <=> (Z)-But-2-ene-1,2,3-tricarboxylate + H2O (R04425, EC 4.2.1.99). Catalysed by aconitate hydratase 2 / 2-methylisocitrate dehydratase: ACEN41_03550.
  Propanoate <=> Propanoyl phosphate. ATP + Propanoate <=> ADP + Propanoyl phosphate (R01353, EC 2.7.2.1). Catalysed by acetate kinase: ACEN41_02940.
  Acetyl-CoA => Malonyl-CoA. ATP + Acetyl-CoA + HCO3- <=> ADP + Orthophosphate + Malonyl-CoA (R00742, EC 6.4.1.2). Catalysed by acetyl-CoA carboxylase, biotin carboxylase subunit: ACEN41_05630; acetyl-CoA carboxylase carboxyl transferase subunit alpha: ACEN41_01730; acetyl-CoA carboxylase carboxyl transferase subunit beta: accD (ACEN41_00375); acetyl-CoA carboxylase biotin carboxyl carrier protein: accB (ACEN41_05635).
  Succinate <=> Succinyl-CoA. ATP + Succinate + CoA <=> ADP + Orthophosphate + Succinyl-CoA (R00405, EC 6.2.1.5). Catalysed by succinyl-CoA synthetase alpha subunit: sucD (ACEN41_02170); succinyl-CoA synthetase beta subunit: sucC (ACEN41_02165).

## Compounds on the reference map, across all species
Acetyl-CoA; Oxaloacetate; Succinate; Thiamin diphosphate; Malonyl-CoA; Succinyl-CoA; beta-Alanine; Propanoyl-CoA; 2-Oxobutanoate; Glycerone phosphate; Propanoate; (S)-Lactate; 3-Oxopropanoate; (S)-Lactaldehyde; Propanal; Acrylic acid; Methylglyoxal; Propane-1,2-diol; (S)-Methylmalonyl-CoA; Propynoate; Lactoyl-CoA; Propenoyl-CoA; 3-Hydroxypropanoate; (R)-Methylmalonyl-CoA; Methylmalonate; 2-Methylcitrate; beta-Alanyl-CoA; Propanoyl phosphate; (Z)-But-2-ene-1,2,3-tricarboxylate; (2S,3R)-3-Hydroxybutane-1,2,3-tricarboxylate; Hydroxyacetone; 3-Hydroxypropionyl-CoA; Propane-1-ol; Propionyladenylate; 2-Hydroxybutanoic acid; 3-Oxopropionyl-CoA; (S)-Methylmalonate semialdehyde; Enzyme N6-(lipoyl)lysine; Enzyme N6-(dihydrolipoyl)lysine; 2-(alpha-Hydroxypropyl)thiamine diphosphate; Enzyme N6-(S-propyldihydrolipoyl)lysine; 2-Methyl-trans-aconitate

The pathway described above: Propanoate metabolism - Campylobacter bilis
KEGG pathway cbii00640
Class: Metabolism > Carbohydrate metabolism

## Related pathways
  Glycolysis / Gluconeogenesis; Citrate cycle (TCA cycle); Glycine, serine and threonine metabolism; Cysteine and methionine metabolism; Valine, leucine and isoleucine degradation; Pyruvate metabolism; C5-Branched dibasic acid metabolism; Pantothenate and CoA biosynthesis
